Organism: Malus domestica
Source: MapMan bin assignment (PLAZA 5.0)

Genes assigned to this bin (2):
- MD08G1197400
- MD15G1385000

MapMan bin: Protein homeostasis > ubiquitin-proteasome system > ubiquitin-fold protein deconjugation > SUMO deconjugation > protease (SPF)
Identifier: 19.2.3.2.2
Parent bin: Protein homeostasis > ubiquitin-proteasome system > ubiquitin-fold protein deconjugation > SUMO deconjugation
